Energy Metabolism in Ignavibacterium album JCM 16511
Subsystem of EMBL GEMs Ignavibacterium album JCM 16511, a genome-scale metabolic model of Ignavibacterium album JCM 16511. It holds 5 reactions and 10 genes.
The model file names no subsystems; reactions are grouped by the subsystem or pathway that their identifiers have in BiGG, VMH, KEGG or MetaCyc, so a group may be only a fragment of its pathway.

1. Electrode Cytochrome interaction - Anode (Electrons Out) (ELCYTO)
   Anode (oxidized) + Outer Membrane Cytochrome c reduced (high potential) → Anode (reduced) + Outer Membrane Cytochrome c type oxidized (high potential)  (extracellular space)
   Genes: WP_014560692.1

2. Quinon:iron(III) oxidoreductase (FERIRDe)
   2 Fe3+ [extracellular space] + Ubiquinol [cytosol] → 2 Fe2+ [extracellular space] + 2 H+ [extracellular space] + Ubiquinone [cytosol]

3. NADH dehydrogenase (NADHDH)
   3 H+ [cytosol] + NADH [cytosol] + Ubiquinone [cytosol] → NAD+ [cytosol] + 2 H+ [extracellular space] + Ubiquinol [cytosol]
   Genes: WP_014559127.1 or WP_014559400.1 or WP_014559401.1

4. Cytochrome-c oxidase (2 protons translocated) periplasm (CYOO2pp), EC 1.9.3.1
   4 H+ [cytosol] + 0.5 O2 [cytosol] + 2 Ferrocytochrome C [cytosol] → H2O [cytosol] + 2 H+ [periplasm] + 2 Ferricytochrome c [cytosol]
   Genes: WP_014560259.1 and WP_014560261.1 and WP_014560262.1 and WP_041294412.1

5. Menaquinone cytochrome oxidoreductase (periplasmic) 3 proton translocated / 2e- (CYTMQOR3pp)
   H+ [cytosol] + Menaquinol 8 [cytosol] + 2 Ferricytochrome c [cytosol] → Menaquinone 8 [cytosol] + 3 H+ [periplasm] + 2 Ferrocytochrome C [cytosol]
   Genes: WP_014560251.1 and WP_014560253.1

Genes: WP_014560259.1, WP_014560261.1, WP_014560262.1, WP_041294412.1, WP_014560251.1, WP_014560253.1, WP_014560692.1, WP_014559127.1, WP_014559400.1, WP_014559401.1